A KEGG organism pathway
Organism: Blastomonas fulva (Prokaryotes > Bacteria > Alphaproteobacteria > Blastomonas)
The steps and any description are KEGG's general ones. This genome's genes are matched to them by orthology.

[Genes]
B5J99_12700: serine acetyltransferase [K00640; EC 2.3.1.30]

Name of this pathway: Exopolysaccharide biosynthesis - Blastomonas fulva
KEGG pathway bfw00543
Class: Metabolism > Glycan biosynthesis and metabolism

Extracellular polysaccharides or exopolysaccharides (EPS) are diverse macromolecules synthesized by microorganisms and secreted into the surrounding environment. Major parts of biofilms for bacterial communities are formed by exopolysaccharides, such as colonic acid, alginate, Psl polysaccharide, poly-N-acetyl-glucosamine and vibrio polysaccharide. Other examples of EPSs include amylovoran and stewartan in plant-pathogenic bacteria, as well as industrially used xanthan.
